Protein lipoylation via endogenous pathway in Psychrobacter urativorans

Class: Protein modification. Proteins placed by automatic annotation (unreviewed entries).

Sub-pathway: protein N(6)-(lipoyl)lysine from octanoyl-[acyl-carrier-protein]
Step 1 of 2: lipoyl(octanoyl) transferase (EC 2.3.1.181). Genes: lipB (AOC03_02190, A0A0M4U3J7)
  octanoyl-[ACP] + L-lysyl-[protein] = N(6)-octanoyl-L-lysyl-[protein] + holo-[ACP] + H(+) [RHEA:17665]
Step 2 of 2: lipoyl synthase (EC 2.8.1.8). Genes: lipA (AOC03_10210, A0A0M3V9B9)
  [[Fe-S] cluster scaffold protein carrying a second [4Fe-4S](2+) cluster] + N(6)-octanoyl-L-lysyl-[protein] + 2 oxidized [2Fe-2S]-[ferredoxin] + 2 S-adenosyl-L-methionine + 4 H(+) = [[Fe-S] cluster scaffold protein] + N(6)-[(R)-dihydrolipoyl]-L-lysyl-[protein] + 4 Fe(3+) + 2 hydrogen sulfide + 2 5'-deoxyadenosine + 2 L-methionine + 2 reduced [2Fe-2S]-[ferredoxin] [RHEA:16585]
